# Phosphotransferase system (PTS) - Labrenzia sp. THAF35
KEGG pathway labt02060
Organism: Labrenzia sp. THAF35 (Prokaryotes > Bacteria > Alphaproteobacteria > Labrenzia)
Genes are placed on KEGG's reference pathway by orthology. The organism may not use every step.
Class: Environmental Information Processing > Membrane transport

Interactions and regulation (reference wiring, genes placed by orthology):
- Key: -> activation, -| inhibition, => induced expression, =| repressed expression, --- binding, -+- dissociation, ..> indirect effect, -/- lost interaction, ... state change.
- ptsH -> manX (phosphorylation)
- manX is linked to D-Mannose 6-phosphate (relation type not given)
- D-Mannose is linked to manX (relation type not given)
- Nitrogen is linked to ptsN (relation type not given)

Genes:
- ptsH (FIU93_03290): Phosphocarrier protein HPr [K02784]
- manX (FIU93_03295): PTS system mannose-specific EIIAB component [K02793; EC 2.7.1.191]
- ptsI (FIU93_09105): Phosphoenolpyruvate-protein phosphotransferase [K08484; EC 2.7.3.9]
- ptsN (FIU93_27265): Nitrogen regulatory protein [K02806; EC 2.7.1.-]
